Aeromonas_bestiarum_S23_bc23_testmultiplegenomes (TheMEMOLab/SalmonMicrobialGenomeAtlas_SMGA): Propanoate metabolism
Organism: Aeromonas bestiarum
10 reactions and 15 genes.
The model file names no subsystems; reactions are grouped by the subsystem or pathway that their identifiers have in BiGG, VMH, KEGG or MetaCyc, so a group may be only a fragment of its pathway.

reaction | equation | compartment | EC | gene rule | PMID
2S 3R 3 hydroxybutane 1 2 3 tricarboxylate pyruvate lyase succinate forming | Methylisocitrate <-> Pyruvate + Succinate | cytosol | 4.1.3.30 | Aeromonas_bestiarum_S23_bc23__testmultiplegenomes.RAST.CDS.1401 | -
Propionyladenylate CoA propionyltransferase | CoA + Propinol adenylate -> H+ + AMP + Propanoyl-CoA | cytosol | 6.2.1.1, 6.2.1.17 | Aeromonas_bestiarum_S23_bc23__testmultiplegenomes.RAST.CDS.187 or Aeromonas_bestiarum_S23_bc23__testmultiplegenomes.RAST.CDS.185 or Aeromonas_bestiarum_S23_bc23__testmultiplegenomes.RAST.CDS.186 | -
propanoyl CoA phosphate propanoyltransferase | Phosphate + Propanoyl-CoA <-> CoA + Propanoyl phosphate | cytosol | 2.3.1.-, 2.3.1.222, 2.3.1.8 | Aeromonas_bestiarum_S23_bc23__testmultiplegenomes.RAST.CDS.2828 | -
propanoyl CoA oxaloacetate C propanoyltransferase thioester hydrolysing 1 carboxyethyl forming | H2O + Oxaloacetate + Propanoyl-CoA -> H+ + CoA + 2-Methylcitrate | cytosol | 2.3.3.5, 4.1.3.31 | Aeromonas_bestiarum_S23_bc23__testmultiplegenomes.RAST.CDS.1400 | -
2 Hydroxybutane 1 2 3 tricarboxylate hydro lyase | 2-Methylcitrate <-> H2O + Cis-2-Methylaconitate | cytosol | 4.2.1.79 | Aeromonas_bestiarum_S23_bc23__testmultiplegenomes.RAST.CDS.1398 | -
2S 3R 3 Hydroxybutane 1 2 3 tricarboxylate hydro lyase | Methylisocitrate <-> H2O + Cis-2-Methylaconitate | cytosol | 4.2.1.99 | Aeromonas_bestiarum_S23_bc23__testmultiplegenomes.RAST.CDS.4190 | -
propanoyl CoA formate C propanoyltransferase | CoA + 2-Oxobutanoate <-> Formate + Propanoyl-CoA | cytosol | 2.3.1.-, 2.3.1.54 | Aeromonas_bestiarum_S23_bc23__testmultiplegenomes.RAST.CDS.1171 or Aeromonas_bestiarum_S23_bc23__testmultiplegenomes.RAST.CDS.672 | -
glycerone phosphate phosphate lyase methylglyoxal forming | Dihydroxyacetone phosphate -> Phosphate + Methylglyoxal | cytosol | 4.2.3.3 | Aeromonas_bestiarum_S23_bc23__testmultiplegenomes.RAST.CDS.4214 | -
R02528 | H+ + NADPH + Methylglyoxal <-> NADP+ + Acetol cytosol | cytosol | 1.1.1.- | Aeromonas_bestiarum_S23_bc23__testmultiplegenomes.RAST.CDS.3251 or Aeromonas_bestiarum_S23_bc23__testmultiplegenomes.RAST.CDS.3925 | -
Propane 1 3 diol NAD plus 1 oxidoreductase | H+ + NADH + Propanal <-> NAD+ + 1-Propanol | cytosol | 1.1.1.1, 1.1.1.202 | Aeromonas_bestiarum_S23_bc23__testmultiplegenomes.RAST.CDS.2145 or Aeromonas_bestiarum_S23_bc23__testmultiplegenomes.RAST.CDS.981 | -